Tryptophan metabolism - Streptomyces harbinensis
KEGG pathway shar00380
Organism: Streptomyces harbinensis (Prokaryotes > Bacteria > Actinomycetota > Streptomyces)
Derived from the reference map by orthology, which does not show that the pathway is active here.
Only part of this genome's gene assignments is listed here.
Class: Metabolism > Amino acid metabolism

[Reactions]
- L-Tryptophan => L-Formylkynurenine. L-Tryptophan + Oxygen <=> L-Formylkynurenine (R00678, EC 1.13.11.11). Catalysed by tryptophan 2,3-dioxygenase: HUT13_15015.
- 3-Hydroxyanthranilate => Cinnavalininate. 2 3-Hydroxyanthranilate + 4 Oxygen <=> Cinnavalininate + 2 Superoxide + 2 Hydrogen peroxide + 2 H+ (R02670, EC 1.11.1.6). Catalysed by catalase: HUT13_18945, HUT13_25165.
- Indole-3-acetaldehyde => Indole-3-acetate. Indole-3-acetaldehyde + NAD+ + H2O <=> Indole-3-acetate + NADH + H+ (R02678, EC 1.2.1.3). Catalysed by aldehyde dehydrogenase (NAD+): HUT13_17735.
- (Indol-3-yl)acetamide => Indole-3-acetate. (Indol-3-yl)acetamide + H2O <=> Indole-3-acetate + Ammonia (R03096, EC 3.5.1.4). Catalysed by amidase: HUT13_12025.
- 3-Hydroxykynurenamine => 4,8-Dihydroxyquinoline. 3-Hydroxykynurenamine + Oxygen <=> 4,8-Dihydroxyquinoline + Ammonia + Hydrogen peroxide (R04907, EC 1.4.3.4). Catalysed by monoamine oxidase: HUT13_24630.
- 2-Oxoadipate => Glutaryl-CoA. 2-Oxoadipate + CoA + NAD+ <=> Glutaryl-CoA + CO2 + NADH + H+ (R01933, EC 1.2.1.-). Catalysed by dihydrolipoyl dehydrogenase: lpdA (HUT13_06285), lpdA (HUT13_12285).
- Glutaryl-CoA => Crotonoyl-CoA. Glutaryl-CoA + Electron-transferring flavoprotein <=> Crotonoyl-CoA + Reduced electron-transferring flavoprotein + CO2 (R02488, EC 1.3.8.6). Catalysed by glutaryl-CoA dehydrogenase: HUT13_04305.
- Crotonoyl-CoA => (S)-3-Hydroxybutanoyl-CoA. (S)-3-Hydroxybutanoyl-CoA <=> Crotonoyl-CoA + H2O (R03026, EC 4.2.1.17). Catalysed by enoyl-CoA hydratase: HUT13_21170.
- Acetoacetyl-CoA => Acetyl-CoA. 2 Acetyl-CoA <=> CoA + Acetoacetyl-CoA (R00238, EC 2.3.1.9). Catalysed by acetyl-CoA C-acetyltransferase: HUT13_11700, HUT13_20725.
- 5-Hydroxykynurenamine => 4,6-Dihydroxyquinoline. 5-Hydroxykynurenamine + H2O + Oxygen <=> 4,6-Dihydroxyquinoline + Ammonia + Hydrogen peroxide + H2O (R04908, EC 1.4.3.4). Catalysed by monoamine oxidase: HUT13_24630.
- Serotonin => 5-Hydroxyindoleacetaldehyde. Serotonin + H2O + Oxygen <=> 5-Hydroxyindoleacetaldehyde + Ammonia + Hydrogen peroxide (R02908, EC 1.4.3.4). Catalysed by monoamine oxidase: HUT13_24630.
- 5-Hydroxyindoleacetaldehyde => 5-Hydroxyindoleacetate. 5-Hydroxyindoleacetaldehyde + NAD+ + H2O <=> 5-Hydroxyindoleacetate + H+ + NADH (R04903, EC 1.2.1.3). Catalysed by aldehyde dehydrogenase (NAD+): HUT13_17735.
- Tryptamine => Indole-3-acetaldehyde. Tryptamine + H2O + Oxygen <=> Indole-3-acetaldehyde + Ammonia + Hydrogen peroxide (R02173, EC 1.4.3.4). Catalysed by monoamine oxidase: HUT13_24630.
